A KEGG organism pathway
Organism: Pseudomonas luteola (Prokaryotes > Bacteria > other Gammaproteobacteria > Pseudomonas)
The steps and any description are KEGG's general ones. This genome's genes are matched to them by orthology.

## Reaction sequence 1
1) Phthalate => cis-4,5-Dihydroxycyclohexa-1(6),2-diene-1,2-dicarboxylate. Phthalate + Oxygen + NADH + H+ <=> cis-4,5-Dihydroxycyclohexa-1(6),2-diene-1,2-dicarboxylate + NAD+ (R03630, EC 1.14.12.7). Catalysed by phthalate 4,5-dioxygenase: FOB45_02790; phthalate 4,5-dioxygenase reductase component: FOB45_02795.
2) cis-4,5-Dihydroxycyclohexa-1(6),2-diene-1,2-dicarboxylate => 4,5-Dihydroxyphthalate. cis-4,5-Dihydroxycyclohexa-1(6),2-diene-1,2-dicarboxylate + NAD+ <=> 4,5-Dihydroxyphthalate + NADH + H+ (R05275, EC 1.3.1.64). Catalysed by phthalate 4,5-cis-dihydrodiol dehydrogenase: FOB45_02785.
3) 4,5-Dihydroxyphthalate => 3,4-Dihydroxybenzoate. 4,5-Dihydroxyphthalate <=> 3,4-Dihydroxybenzoate + CO2 (R01635, EC 4.1.1.55). Catalysed by 4,5-dihydroxyphthalate decarboxylase: FOB45_02780.

## Further reactions
- 3,4-Dihydroxybenzoate => 3-Carboxy-cis,cis-muconate. 3,4-Dihydroxybenzoate + Oxygen <=> 3-Carboxy-cis,cis-muconate (R01631, EC 1.13.11.3). Catalysed by protocatechuate 3,4-dioxygenase, alpha subunit: pcaG (FOB45_09580); protocatechuate 3,4-dioxygenase, beta subunit: pcaH (FOB45_09575).
- 4-Hydroxyphthalate => 3-Hydroxybenzoate. 4-Hydroxyphthalate <=> 3-Hydroxybenzoate + CO2 (R05375, EC 4.1.1.55). Catalysed by 4,5-dihydroxyphthalate decarboxylase: FOB45_02780.

This pathway is Polycyclic aromatic hydrocarbon degradation - Pseudomonas luteola.
KEGG pathway plul00624
Class: Metabolism > Xenobiotics biodegradation and metabolism

## Modules complete in this genome
- Phthalate degradation, phthalate => protocatechuate (M00623)
